(R,R)-butane-2,3-diol biosynthesis in Lentilactobacillus curieae

Class: Polyol metabolism. Proteins placed by automatic annotation (unreviewed entries).

Sub-pathway: (R,R)-butane-2,3-diol from pyruvate
Step 2 of 3: acetolactate decarboxylase (EC 4.1.1.5). Genes: PL11_001180 (A0A1S6QG90)
  (2S)-2-acetolactate + H(+) = (R)-acetoin + CO2 [RHEA:21580]
